N-acetylneuraminate degradation in Streptomyces tsukubensis

Class: Amino-sugar metabolism. Proteins placed by automatic annotation (unreviewed entries).

Sub-pathway: D-fructose 6-phosphate from N-acetylneuraminate
Step 3 of 5: N-acylglucosamine-6-phosphate 2-epimerase (EC 5.1.3.9). Genes: B1H18_01960 (A0A1V4AFM7)
  an N-acyl-D-glucosamine 6-phosphate = an N-acyl-D-mannosamine 6-phosphate [RHEA:23932]
Step 5 of 5: glucosamine-6-phosphate deaminase (EC 3.5.99.6). Genes: nagB (B1H18_07645, A0A1V4AC51)
  alpha-D-glucosamine 6-phosphate + H2O = beta-D-fructose 6-phosphate + NH4(+) [RHEA:12172]
